DUMP biosynthesis in Sinorhizobium mexicanum

Class: Pyrimidine metabolism. Proteins placed by automatic annotation (unreviewed entries).

Sub-pathway: dUMP from dCTP (dUTP route)
Step 2 of 2: dUTP diphosphatase (EC 3.6.1.23). Genes: dut (FKV68_02125, A0A859QPL0)
  dUTP + H2O = dUMP + diphosphate + H(+) [RHEA:10248]
